Path2Models BMID000000141163: genome-scale metabolic model of Serratia plymuthica (strain AS9)
Generated automatically from KEGG and MetaCyc with the SuBliMinaL Toolbox for the Path2Models project (PMID 24180668). The file also holds 1191 placeholder transport steps without genes, one for each metabolite, which are not listed.

The model has 1283 reactions, 2325 metabolites and 935 genes. Metabolites by compartment: intracellular 1147, extracellular 1145, biomass 33.
The model assigns no subsystems; reactions are grouped by the KEGG pathway of their KEGG reaction, so a group may be only a fragment of its pathway. Arrows are two-way because the pipeline did not curate directions.

Subsystems (reactions, genes):
- Purine metabolism: 103, 85
- Pyrimidine metabolism: 81, 62
- Arginine and proline metabolism: 55, 46
- Glycolysis / Gluconeogenesis: 45, 71
- Amino sugar and nucleotide sugar metabolism: 45, 47
- Cysteine and methionine metabolism: 43, 43
- Pyruvate metabolism: 39, 60
- Glycine, serine and threonine metabolism: 38, 47
- Fatty acid degradation: 35, 15
- Starch and sucrose metabolism: 33, 38
- Glycerophospholipid metabolism: 33, 26
- Phenylalanine, tyrosine and tryptophan biosynthesis: 32, 26
- Ubiquinone and other terpenoid-quinone biosynthesis: 31, 23
- Alanine, aspartate and glutamate metabolism: 31, 32
- Pentose phosphate pathway: 30, 34
- Methane metabolism: 28, 52
- Fatty acid biosynthesis: 28, 24
- Carbon fixation pathways in prokaryotes: 27, 62
- Folate biosynthesis: 27, 20
- One carbon pool by folate: 26, 19
- Citrate cycle (TCA cycle): 25, 42
- Galactose metabolism: 25, 19
- Fatty acid elongation: 25, 11
- Aminoacyl-tRNA biosynthesis: 25, 28
- Glyoxylate and dicarboxylate metabolism: 24, 29
- Valine, leucine and isoleucine biosynthesis: 24, 22
- Porphyrin and chlorophyll metabolism: 22, 19
- Phenylalanine metabolism: 22, 25
- Nicotinate and nicotinamide metabolism: 22, 20
- Reactions with no subsystem: 21, 57
- Propanoate metabolism: 21, 22
- Carbon fixation in photosynthetic organisms: 20, 22
- Fructose and mannose metabolism: 20, 24
- Pentose and glucuronate interconversions: 20, 19
- Pantothenate and CoA biosynthesis: 20, 26
- Lipopolysaccharide biosynthesis: 20, 16
- Butanoate metabolism: 19, 41
- Valine, leucine and isoleucine degradation: 18, 21
- Glutathione metabolism: 17, 23
- Tyrosine metabolism: 17, 18
- Vitamin B6 metabolism: 17, 8
- Nitrogen metabolism: 16, 21
- Biotin metabolism: 16, 22
- Lysine biosynthesis: 15, 16
- Histidine metabolism: 15, 13
- Terpenoid backbone biosynthesis: 15, 12
- Inositol phosphate metabolism: 14, 13
- Sulfur metabolism: 14, 15
- Peptidoglycan biosynthesis: 14, 11
- Thiamine metabolism: 14, 14
- Benzoate degradation: 13, 22
- Selenocompound metabolism: 13, 18
- Glycerolipid metabolism: 12, 13
- Riboflavin metabolism: 12, 9
- Cyanoamino acid metabolism: 10, 10
- Ascorbate and aldarate metabolism: 9, 10
- Biosynthesis of unsaturated fatty acids: 9, 21
- Lysine degradation: 9, 14
- Aminobenzoate degradation: 9, 11
- beta-Alanine metabolism: 9, 11
- Streptomycin biosynthesis: 8, 10
- D-Glutamine and D-glutamate metabolism: 7, 9
- Chlorocyclohexane and chlorobenzene degradation: 7, 2
- Tryptophan metabolism: 6, 12
- Taurine and hypotaurine metabolism: 6, 10
- C5-Branched dibasic acid metabolism: 6, 14
- Dioxin degradation: 6, 4
- Phosphonate and phosphinate metabolism: 6, 10
- Ether lipid metabolism: 6, 2
- Lipoic acid metabolism: 6, 3
- alpha-Linolenic acid metabolism: 5, 2
- Sphingolipid metabolism: 5, 4
- Biosynthesis of siderophore group nonribosomal peptides: 4, 5
- Geraniol degradation: 4, 5
- Caprolactam degradation: 4, 8
- Polyketide sugar unit biosynthesis: 4, 4
- Arachidonic acid metabolism: 4, 5
- Toluene degradation: 4, 3
- Chloroalkane and chloroalkene degradation: 4, 4
- Phenylpropanoid biosynthesis: 4, 2
- Glucosinolate biosynthesis: 3, 4
- Xylene degradation: 3, 4
- D-Alanine metabolism: 3, 5
- Butirosin and neomycin biosynthesis: 3, 3
- Nitrotoluene degradation: 3, 2
- Tetracycline biosynthesis: 2, 5
- Biosynthesis of type II polyketide products: 2, 3
- Novobiocin biosynthesis: 2, 4
- Isoquinoline alkaloid biosynthesis: 2, 3
- Tropane, piperidine and pyridine alkaloid biosynthesis: 2, 3
- Fluorobenzoate degradation: 2, 1
- Linoleic acid metabolism: 2, 3
- Naphthalene degradation: 2, 3
- Ethylbenzene degradation: 2, 2
- Limonene and pinene degradation: 2, 4
- Glycosphingolipid biosynthesis - ganglio series: 2, 2
- Retinol metabolism: 2, 2
- Glycosaminoglycan degradation: 2, 2
- Aflatoxin biosynthesis: 1, 4
- Styrene degradation: 1, 1
- Polycyclic aromatic hydrocarbon degradation: 1, 2
- Benzoxazinoid biosynthesis: 1, 1
- Biosynthesis of vancomycin group antibiotics: 1, 1
- Zeatin biosynthesis: 1, 1
- Penicillin and cephalosporin biosynthesis: 1, 1
- Biosynthesis of ansamycins: 1, 1

Biomass reaction BIOMASS_REACTION: glycine + L-tyrosine zwitterion + L-aspartate(1-) + L-lysinium(1+) + L-threonine zwitterion + L-isoleucine zwitterion + L-leucine zwitterion + L-valine zwitterion + L-argininium(1+) + L-asparagine zwitterion + glutamate(1-) + L-glutamine zwitterion + L-proline + L-histidine zwitterion + L-alanine zwitterion + L-serine + L-cysteine zwitterion + L-methionine zwitterion + L-phenylalanine + L-tryptophan zwitterion + AMP + GMP(3-) + CMP + UMP(2-) + dAMP + dGMP(2-) + dCMP(2-) + dTMP + glycogen + ATP => ADP + phosphate + biomass